# External stimuli response > pathogen > defense mechanisms > systemic acquired resistance (SAR) > regulatory protein (CBP60/SARD)

Organism: Brassica napus
Source: MapMan bin assignment (PLAZA 5.0)

Genes assigned to this bin (32):
A01p07150, A01p17070, A02p08380, A02p38930, A04p18590, A04p32080, A05p15050, A06p29260, A06p33100, A06p37090, A07p29650, A07p39640, A09p05610, A09p12070, A09p27100, A09p27130, A10p15000, C01p07910, C01p21360, C02p14110, C02p58550, C03p59360, C03p64220, C04p53910, C06p33830,
C06p47940, C07p41340, C08p39650, C09p06190, C09p14220, C09p34460, C09p49450

Identifier: 26.9.3.1.4
Parent bin: External stimuli response > pathogen > defense mechanisms > systemic acquired resistance (SAR)
